Cytoskeleton organisation > microfilament network > actin polymerisation > Arp2/3 actin polymerization initiation complex > component Arp2
Davidia involucrata, MapMan bin assignment (PLAZA 5.0)

Identifier: 20.2.2.1.1
Parent bin: Cytoskeleton organisation > microfilament network > actin polymerisation > Arp2/3 actin polymerization initiation complex

Genes assigned to this bin (1):
- Dinv33317
